Transport, extracellular in Provencibacterium massiliense Marseille P2780
Subsystem of EMBL GEMs Provencibacterium massiliense Marseille P2780, a genome-scale metabolic model of Provencibacterium massiliense Marseille P2780. It holds 32 reactions and 10 genes.
The model file names no subsystems; reactions are grouped by the subsystem or pathway that their identifiers have in BiGG, VMH, KEGG or MetaCyc, so a group may be only a fragment of its pathway.

1. Acetaldehyde reversible transport (ACALDt)
   Acetaldehyde [extracellular space] ⇌ Acetaldehyde [cytosol]
   Genes: none (spontaneous)

2. Alanine-Sodium symporter (ALAt4)
   L-Alanine [extracellular space] + Sodium [extracellular space] → L-Alanine [cytosol] + Sodium [cytosol]
   Genes: WP_079697847.1

3. D arabinose reversible transport (ARAB_Dt)
   D Arabinose [extracellular space] ⇌ D Arabinose [cytosol]

4. L arganine reversible transport via proton symport (ARGt2r)
   L-Arginine [extracellular space] + H+ [extracellular space] → L-Arginine [cytosol] + H+ [cytosol]
   Genes: WP_079698459.1

5. ARGtiDF (ARGt5r)
   L-Arginine [extracellular space] ⇌ L-Arginine [cytosol]
   Genes: WP_079698459.1

6. Butyrate transport via proton symport, reversible (BUTt2r)
   Butyrate (n-C4:0) [extracellular space] + H+ [extracellular space] ⇌ Butyrate (n-C4:0) [cytosol] + H+ [cytosol]

7. Benzoate transport (diffusion) (BZt)
   Benzoate [extracellular space] ⇌ Benzoate [cytosol]
   Genes: none (spontaneous)

8. Lysine/Cadaverine antiporter (CADVt)
   1,5-Diaminopentane [cytosol] + H+ [extracellular space] + L-Lysine [extracellular space] → H+ [cytosol] + L-Lysine [cytosol] + 1,5-Diaminopentane [extracellular space]

9. LYStiDF (LYSt5r)
   L-Lysine [extracellular space] ⇌ L-Lysine [cytosol]
   Genes: WP_079698459.1

10. CO2 transporter via diffusion (CO2t)
   CO2 [extracellular space] ⇌ CO2 [cytosol]
   Genes: none (spontaneous)

11. M-diaminopimelic acid ABC transport (DAPabc)
   ATP [cytosol] + H2O [cytosol] + Meso-2,6-Diaminoheptanedioate [extracellular space] → Meso-2,6-Diaminoheptanedioate [cytosol] + ADP [cytosol] + H+ [cytosol] + Phosphate [cytosol]

12. Deoxyribose transport via ABC system (DRIBabc)
   ATP [cytosol] + H2O [cytosol] + Deoxyribose [extracellular space] → ADP [cytosol] + H+ [cytosol] + Phosphate [cytosol] + Deoxyribose [cytosol]

13. Glycolate transport via proton symport, reversible (GLYCLTt2r)
   Glycolate [extracellular space] + H+ [extracellular space] ⇌ Glycolate [cytosol] + H+ [cytosol]

14. H2O transport via diffusion (H2Ot)
   H2O [extracellular space] ⇌ H2O [cytosol]
   Genes: none (spontaneous)

15. H2St
   Hydrogen sulfide [extracellular space] ⇌ Hydrogen sulfide [cytosol]
   Genes: none (spontaneous)

16. Potassium reversible transport  via proton symport (Kt2r)
   H+ [extracellular space] + Potassium [extracellular space] → H+ [cytosol] + Potassium [cytosol]
   Genes: WP_079700010.1

17. Melibiose transport in via symport (MELIBt2)
   H+ [extracellular space] + Melibiose [extracellular space] → H+ [cytosol] + Melibiose [cytosol]

18. Sodium proton antiporter  HNA is 11 (NAt3_1)
   Sodium [cytosol] + H+ [extracellular space] → H+ [cytosol] + Sodium [extracellular space]
   Genes: WP_079699530.1

19. Ammonia reversible transport (NH4t)
   Ammonium [extracellular space] ⇌ Ammonium [cytosol]
   Genes: none (spontaneous)

20. NMN permease (NMNP)
   NMN [extracellular space] → NMN [cytosol]

21. NMN transport via NMN glycohydrolase (NMNt7), EC 3.2.2.14
   H2O [cytosol] + NMN [extracellular space] → H+ [cytosol] + Nicotinamide [cytosol] + Alpha-D-Ribose 5-phosphate [cytosol]

22. O2 transport  diffusion (O2t)
   O2 [extracellular space] ⇌ O2 [cytosol]
   Genes: none (spontaneous)

23. Phosphate reversible transport via symport (PIt2r)
   H+ [extracellular space] + Phosphate [extracellular space] ⇌ H+ [cytosol] + Phosphate [cytosol]
   Genes: WP_079698083.1

24. Pantothenate reversible transport via proton symport (PNTOt2)
   H+ [extracellular space] + (R)-Pantothenate [extracellular space] ⇌ H+ [cytosol] + (R)-Pantothenate [cytosol]
   Genes: WP_079697833.1

25. L proline reversible transport via proton symport (PROt2r)
   H+ [extracellular space] + L-Proline [extracellular space] ⇌ H+ [cytosol] + L-Proline [cytosol]
   Genes: WP_079698756.1

26. Na+/Proline-L symporter (PROt4)
   Sodium [extracellular space] + L-Proline [extracellular space] → Sodium [cytosol] + L-Proline [cytosol]
   Genes: WP_079697833.1 or WP_079698756.1

27. SO4t4 2 (SO4t4_2)
   2 Sodium [extracellular space] + Sulfate [extracellular space] → 2 Sodium [cytosol] + Sulfate [cytosol]
   Genes: WP_079697825.1

28. Spermidine transport out via proton antiport (SPMDt3)
   Spermidine [cytosol] + H+ [extracellular space] → H+ [cytosol] + Spermidine [extracellular space]

29. Succinate transport via proton symport (SUCCt2r)
   H+ [extracellular space] + Succinate [extracellular space] ⇌ H+ [cytosol] + Succinate [cytosol]

30. Uracil transport via facilated diffusion (URAt)
   Uracil [extracellular space] ⇌ Uracil [cytosol]
   Genes: WP_079698247.1

31. Ornithine transport via diffusion (ORNt)
   Ornithine [extracellular space] ⇌ Ornithine [cytosol]
   Genes: WP_079698459.1

32. Putrescine/ornithine antiporter (PTRCORNt7)
   Ornithine [cytosol] + Putrescine [extracellular space] ⇌ Putrescine [cytosol] + Ornithine [extracellular space]
   Genes: WP_079700140.1